Organism: Arabis alpina
Source: PlantRegMap
Method: promoter scan with the factor's binding motif, no further support

Genes with the motif in their promoter (830):
AALP_AA1G000700, AALP_AA1G004000, AALP_AA1G005700, AALP_AA1G009200, AALP_AA1G013100, AALP_AA1G015800, AALP_AA1G017300, AALP_AA1G017700, AALP_AA1G018300, AALP_AA1G021900, AALP_AA1G024000, AALP_AA1G026300, AALP_AA1G026500, AALP_AA1G028500, AALP_AA1G029900, AALP_AA1G030000, AALP_AA1G038800, AALP_AA1G041800, AALP_AA1G047200, AALP_AA1G052500, AALP_AA1G059000, AALP_AA1G059200, AALP_AA1G063300, AALP_AA1G069500, AALP_AA1G071100,
AALP_AA1G071600, AALP_AA1G071900, AALP_AA1G072500, AALP_AA1G089400, AALP_AA1G091500, AALP_AA1G092000, AALP_AA1G092500, AALP_AA1G096500, AALP_AA1G099100, AALP_AA1G100000, AALP_AA1G106400, AALP_AA1G107100, AALP_AA1G107300, AALP_AA1G107900, AALP_AA1G109600, AALP_AA1G114400, AALP_AA1G117400, AALP_AA1G125500, AALP_AA1G128100, AALP_AA1G130600, AALP_AA1G144300, AALP_AA1G148900, AALP_AA1G150400, AALP_AA1G157300, AALP_AA1G158000,
AALP_AA1G158300, AALP_AA1G158500, AALP_AA1G167100, AALP_AA1G169400, AALP_AA1G174000, AALP_AA1G174500, AALP_AA1G181200, AALP_AA1G185300, AALP_AA1G192900, AALP_AA1G193000, AALP_AA1G193700, AALP_AA1G196900, AALP_AA1G203600, AALP_AA1G204600, AALP_AA1G208200, AALP_AA1G209400, AALP_AA1G210400, AALP_AA1G213200, AALP_AA1G216100, AALP_AA1G217700, AALP_AA1G221800, AALP_AA1G224200, AALP_AA1G226400, AALP_AA1G236600, AALP_AA1G238800,
AALP_AA1G238900, AALP_AA1G247600, AALP_AA1G253800, AALP_AA1G253900, AALP_AA1G255300, AALP_AA1G257300, AALP_AA1G260100, AALP_AA1G263400, AALP_AA1G263800, AALP_AA1G275900, AALP_AA1G281600, AALP_AA1G289100, AALP_AA1G292600, AALP_AA1G297900, AALP_AA1G299200, AALP_AA1G306400, AALP_AA1G309500, AALP_AA1G311600, AALP_AA1G312700, AALP_AA1G312900, AALP_AA1G313800, AALP_AA1G314900, AALP_AA1G321900, AALP_AA1G322100, AALP_AA1G325200,
AALP_AA1G326000, AALP_AA1G327500, AALP_AA1G328700, AALP_AA1G331000, AALP_AA1G338300, AALP_AA1G345300, AALP_AA1G347200, AALP_AA2G006900, AALP_AA2G011000, AALP_AA2G013700, AALP_AA2G019900, AALP_AA2G020300, AALP_AA2G020400, AALP_AA2G021700, AALP_AA2G028000, AALP_AA2G032200, AALP_AA2G036700, AALP_AA2G038100, AALP_AA2G046200, AALP_AA2G047700, AALP_AA2G056800, AALP_AA2G064300, AALP_AA2G066300, AALP_AA2G076300, AALP_AA2G077100,
AALP_AA2G080800, AALP_AA2G082400, AALP_AA2G088300, AALP_AA2G092000, AALP_AA2G093000, AALP_AA2G094200, AALP_AA2G098600, AALP_AA2G099200, AALP_AA2G099700, AALP_AA2G100500, AALP_AA2G100600, AALP_AA2G102500, AALP_AA2G102600, AALP_AA2G108900, AALP_AA2G111700, AALP_AA2G122100, AALP_AA2G122700, AALP_AA2G125700, AALP_AA2G133400, AALP_AA2G135200, AALP_AA2G140300, AALP_AA2G158000, AALP_AA2G160300, AALP_AA2G161500, AALP_AA2G164700,
AALP_AA2G165300, AALP_AA2G166200, AALP_AA2G173200, AALP_AA2G174900, AALP_AA2G184900, AALP_AA2G186100, AALP_AA2G187800, AALP_AA2G189500, AALP_AA2G190300, AALP_AA2G193700, AALP_AA2G196500, AALP_AA2G199200, AALP_AA2G199700, AALP_AA2G201900, AALP_AA2G203400, AALP_AA2G208600, AALP_AA2G212200, AALP_AA2G212300, AALP_AA2G213500, AALP_AA2G213600, AALP_AA2G216200, AALP_AA2G225800, AALP_AA2G231800, AALP_AA2G243700, AALP_AA2G246200,
AALP_AA2G249900, AALP_AA2G250000, AALP_AA2G254600, AALP_AA2G257600, AALP_AA3G001300, AALP_AA3G003100, AALP_AA3G004900, AALP_AA3G007200, AALP_AA3G012300, AALP_AA3G023300, AALP_AA3G023600, AALP_AA3G035200, AALP_AA3G035300, AALP_AA3G043800, AALP_AA3G047100, AALP_AA3G051100, AALP_AA3G064500, AALP_AA3G066600, AALP_AA3G066700, AALP_AA3G071100, AALP_AA3G073300, AALP_AA3G075600, AALP_AA3G079000, AALP_AA3G079800, AALP_AA3G089100,
AALP_AA3G089700, AALP_AA3G090900, AALP_AA3G093900, AALP_AA3G095100, AALP_AA3G098700, AALP_AA3G099900, AALP_AA3G100200, AALP_AA3G101400, AALP_AA3G101500, AALP_AA3G107800, AALP_AA3G125200, AALP_AA3G130800, AALP_AA3G138500, AALP_AA3G138900, AALP_AA3G139900, AALP_AA3G143100, AALP_AA3G144200, AALP_AA3G144700, AALP_AA3G152500, AALP_AA3G156500, AALP_AA3G159700, AALP_AA3G164200, AALP_AA3G164700, AALP_AA3G165700, AALP_AA3G165900,
AALP_AA3G167500, AALP_AA3G169900, AALP_AA3G174300, AALP_AA3G176900, AALP_AA3G180100, AALP_AA3G182000, AALP_AA3G183600, AALP_AA3G184800, AALP_AA3G188100, AALP_AA3G190100, AALP_AA3G196900, AALP_AA3G199600, AALP_AA3G214700, AALP_AA3G216900, AALP_AA3G219700, AALP_AA3G220500, AALP_AA3G221400, AALP_AA3G221500, AALP_AA3G221900, AALP_AA3G224600, AALP_AA3G227600, AALP_AA3G232600, AALP_AA3G234700, AALP_AA3G237500, AALP_AA3G241000,
AALP_AA3G242600, AALP_AA3G246600, AALP_AA3G248500, AALP_AA3G255600, AALP_AA3G256000, AALP_AA3G258300, AALP_AA3G262500, AALP_AA3G270200, AALP_AA3G273400, AALP_AA3G278500, AALP_AA3G281300, AALP_AA3G296500, AALP_AA3G299700, AALP_AA3G299900, AALP_AA3G305000, AALP_AA3G306900, AALP_AA3G308200, AALP_AA3G308600, AALP_AA3G309300, AALP_AA3G309400, AALP_AA3G317300, AALP_AA3G317700, AALP_AA3G318900, AALP_AA3G322300, AALP_AA3G325300,
AALP_AA3G333300, AALP_AA3G339400, AALP_AA3G340100, AALP_AA3G343200, AALP_AA3G344100, AALP_AA3G363800, AALP_AA3G364500, AALP_AA3G371500, AALP_AA3G373300, AALP_AA3G374500, AALP_AA4G000700, AALP_AA4G001200, AALP_AA4G002400, AALP_AA4G013400, AALP_AA4G013600, AALP_AA4G018900, AALP_AA4G020900, AALP_AA4G029700, AALP_AA4G039200, AALP_AA4G039800, AALP_AA4G042700, AALP_AA4G054500, AALP_AA4G059700, AALP_AA4G066400, AALP_AA4G066500,
AALP_AA4G073800, AALP_AA4G079400, AALP_AA4G081500, AALP_AA4G083500, AALP_AA4G092100, AALP_AA4G093900, AALP_AA4G094000, AALP_AA4G097100, AALP_AA4G102900, AALP_AA4G112200, AALP_AA4G112500, AALP_AA4G114900, AALP_AA4G117100, AALP_AA4G123300, AALP_AA4G127100, AALP_AA4G141300, AALP_AA4G156100, AALP_AA4G167300, AALP_AA4G171000, AALP_AA4G180300, AALP_AA4G181000, AALP_AA4G183000, AALP_AA4G184000, AALP_AA4G189300, AALP_AA4G191900,
AALP_AA4G196300, AALP_AA4G196500, AALP_AA4G205300, AALP_AA4G206000, AALP_AA4G208600, AALP_AA4G218600, AALP_AA4G220200, AALP_AA4G221200, AALP_AA4G232700, AALP_AA4G236400, AALP_AA4G237900, AALP_AA4G248100, AALP_AA4G253400, AALP_AA4G257700, AALP_AA4G258100, AALP_AA4G261000, AALP_AA4G261600, AALP_AA4G271600, AALP_AA4G271700, AALP_AA5G001100, AALP_AA5G002300, AALP_AA5G005600, AALP_AA5G008100, AALP_AA5G011500, AALP_AA5G024600,
AALP_AA5G030500, AALP_AA5G033900, AALP_AA5G036700, AALP_AA5G038100, AALP_AA5G041400, AALP_AA5G042100, AALP_AA5G043000, AALP_AA5G047800, AALP_AA5G048400, AALP_AA5G048800, AALP_AA5G050000, AALP_AA5G053200, AALP_AA5G054300, AALP_AA5G054600, AALP_AA5G062500, AALP_AA5G074200, AALP_AA5G074600, AALP_AA5G077600, AALP_AA5G080100, AALP_AA5G096100, AALP_AA5G097700, AALP_AA5G100300, AALP_AA5G100400, AALP_AA5G103100, AALP_AA5G103300,
AALP_AA5G113600, AALP_AA5G117200, AALP_AA5G127000, AALP_AA5G143500, AALP_AA5G148600, AALP_AA5G151600, AALP_AA5G155000, AALP_AA5G159600, AALP_AA5G161700, AALP_AA5G170500, AALP_AA5G170600, AALP_AA5G172900, AALP_AA5G174400, AALP_AA5G177200, AALP_AA5G181600, AALP_AA5G182000, AALP_AA5G185000, AALP_AA5G190600, AALP_AA5G191600, AALP_AA5G200000, AALP_AA5G203300, AALP_AA5G208700, AALP_AA5G209200, AALP_AA5G212200, AALP_AA5G213800,
AALP_AA5G230300, AALP_AA5G234600, AALP_AA5G234700, AALP_AA5G235800, AALP_AA5G237300, AALP_AA5G239600, AALP_AA5G244800, AALP_AA5G247500, AALP_AA5G248500, AALP_AA5G255500, AALP_AA5G255600, AALP_AA5G258900, AALP_AA5G268800, AALP_AA5G268900, AALP_AA5G269000, AALP_AA5G274200, AALP_AA5G280800, AALP_AA5G285300, AALP_AA5G291100, AALP_AA5G292200, AALP_AA6G001600, AALP_AA6G002500, AALP_AA6G003400, AALP_AA6G004000, AALP_AA6G016400,
AALP_AA6G016900, AALP_AA6G020800, AALP_AA6G020900, AALP_AA6G023400, AALP_AA6G028800, AALP_AA6G029700, AALP_AA6G050900, AALP_AA6G063000, AALP_AA6G064000, AALP_AA6G064100, AALP_AA6G065500, AALP_AA6G069100, AALP_AA6G069900, AALP_AA6G070300, AALP_AA6G073700, AALP_AA6G079700, AALP_AA6G080800, AALP_AA6G085500, AALP_AA6G096400, AALP_AA6G100000, AALP_AA6G102200, AALP_AA6G102300, AALP_AA6G105500, AALP_AA6G109600, AALP_AA6G110800,
AALP_AA6G115600, AALP_AA6G117900, AALP_AA6G118600, AALP_AA6G127200, AALP_AA6G128100, AALP_AA6G133100, AALP_AA6G146800, AALP_AA6G149100, AALP_AA6G149700, AALP_AA6G150900, AALP_AA6G154000, AALP_AA6G161000, AALP_AA6G161600, AALP_AA6G164600, AALP_AA6G172000, AALP_AA6G177600, AALP_AA6G178400, AALP_AA6G180400, AALP_AA6G185200, AALP_AA6G185400, AALP_AA6G185500, AALP_AA6G193100, AALP_AA6G197000, AALP_AA6G197500, AALP_AA6G209600,
AALP_AA6G213800, AALP_AA6G214000, AALP_AA6G214600, AALP_AA6G218700, AALP_AA6G223800, AALP_AA6G226900, AALP_AA6G236200, AALP_AA6G237100, AALP_AA6G238600, AALP_AA6G240600, AALP_AA6G241500, AALP_AA6G241600, AALP_AA6G248300, AALP_AA6G249600, AALP_AA6G251700, AALP_AA6G255200, AALP_AA6G256600, AALP_AA6G258800, AALP_AA6G261600, AALP_AA6G263400, AALP_AA6G263700, AALP_AA6G275100, AALP_AA6G284700, AALP_AA6G293100, AALP_AA6G296300,
AALP_AA6G305100, AALP_AA6G306000, AALP_AA6G309500, AALP_AA6G318900, AALP_AA6G319100, AALP_AA6G322400, AALP_AA6G325700, AALP_AA6G326600, AALP_AA6G326900, AALP_AA6G328100, AALP_AA6G328500, AALP_AA6G329200, AALP_AA6G334900, AALP_AA6G341100, AALP_AA6G341200, AALP_AA6G343400, AALP_AA6G346200, AALP_AA6G352300, AALP_AA7G003300, AALP_AA7G007600, AALP_AA7G011600, AALP_AA7G012800, AALP_AA7G012900, AALP_AA7G014900, AALP_AA7G018500,
AALP_AA7G025400, AALP_AA7G030200, AALP_AA7G031800, AALP_AA7G032300, AALP_AA7G032400, AALP_AA7G034800, AALP_AA7G035200, AALP_AA7G038100, AALP_AA7G039300, AALP_AA7G042600, AALP_AA7G045400, AALP_AA7G045600, AALP_AA7G047800, AALP_AA7G048000, AALP_AA7G050400, AALP_AA7G055000, AALP_AA7G059400, AALP_AA7G060200, AALP_AA7G060500, AALP_AA7G061600, AALP_AA7G063600, AALP_AA7G064600, AALP_AA7G067600, AALP_AA7G071100, AALP_AA7G072900,
AALP_AA7G074000, AALP_AA7G074900, AALP_AA7G077300, AALP_AA7G077400, AALP_AA7G080900, AALP_AA7G082100, AALP_AA7G082600, AALP_AA7G083300, AALP_AA7G083600, AALP_AA7G085500, AALP_AA7G092800, AALP_AA7G094100, AALP_AA7G102300, AALP_AA7G104400, AALP_AA7G106300, AALP_AA7G111400, AALP_AA7G120100, AALP_AA7G125800, AALP_AA7G127300, AALP_AA7G134000, AALP_AA7G135800, AALP_AA7G136400, AALP_AA7G136800, AALP_AA7G143900, AALP_AA7G144000,
AALP_AA7G148900, AALP_AA7G163500, AALP_AA7G167400, AALP_AA7G167500, AALP_AA7G171100, AALP_AA7G171500, AALP_AA7G177700, AALP_AA7G180100, AALP_AA7G180600, AALP_AA7G186700, AALP_AA7G190700, AALP_AA7G191900, AALP_AA7G195600, AALP_AA7G202700, AALP_AA7G204100, AALP_AA7G209300, AALP_AA7G213200, AALP_AA7G214200, AALP_AA7G220800, AALP_AA7G222000, AALP_AA7G222400, AALP_AA7G235700, AALP_AA7G235800, AALP_AA7G243300, AALP_AA7G243800,
AALP_AA7G250800, AALP_AA7G253400, AALP_AA7G253800, AALP_AA7G255400, AALP_AA7G256000, AALP_AA7G257500, AALP_AA7G258000, AALP_AA7G258400, AALP_AA7G259500, AALP_AA7G262800, AALP_AA7G265800, AALP_AA7G268600, AALP_AA7G270600, AALP_AA7G276100, AALP_AA8G003500, AALP_AA8G004900, AALP_AA8G010900, AALP_AA8G012100, AALP_AA8G016100, AALP_AA8G019100, AALP_AA8G023600, AALP_AA8G024600, AALP_AA8G030900, AALP_AA8G031000, AALP_AA8G038500,
AALP_AA8G038700, AALP_AA8G049600, AALP_AA8G054100, AALP_AA8G056700, AALP_AA8G057800, AALP_AA8G058200, AALP_AA8G060500, AALP_AA8G067100, AALP_AA8G069800, AALP_AA8G070500, AALP_AA8G072500, AALP_AA8G074600, AALP_AA8G075100, AALP_AA8G078200, AALP_AA8G084500, AALP_AA8G088100, AALP_AA8G089000, AALP_AA8G090100, AALP_AA8G097800, AALP_AA8G101100, AALP_AA8G101800, AALP_AA8G103400, AALP_AA8G103900, AALP_AA8G104000, AALP_AA8G110300,
AALP_AA8G121800, AALP_AA8G125500, AALP_AA8G128600, AALP_AA8G133700, AALP_AA8G133900, AALP_AA8G134900, AALP_AA8G137800, AALP_AA8G138500, AALP_AA8G139600, AALP_AA8G140000, AALP_AA8G140300, AALP_AA8G141300, AALP_AA8G151400, AALP_AA8G153600, AALP_AA8G157700, AALP_AA8G160100, AALP_AA8G163700, AALP_AA8G167300, AALP_AA8G168100, AALP_AA8G169800, AALP_AA8G170900, AALP_AA8G173700, AALP_AA8G181500, AALP_AA8G185300, AALP_AA8G187200,
AALP_AA8G189800, AALP_AA8G191100, AALP_AA8G197500, AALP_AA8G199400, AALP_AA8G203000, AALP_AA8G204700, AALP_AA8G206000, AALP_AA8G211100, AALP_AA8G214800, AALP_AA8G215700, AALP_AA8G219400, AALP_AA8G219500, AALP_AA8G224500, AALP_AA8G224800, AALP_AA8G228300, AALP_AA8G228700, AALP_AA8G235500, AALP_AA8G243200, AALP_AA8G265300, AALP_AA8G276700, AALP_AA8G284300, AALP_AA8G284800, AALP_AA8G284900, AALP_AA8G287300, AALP_AA8G292600,
AALP_AA8G297300, AALP_AA8G302800, AALP_AA8G310200, AALP_AA8G313800, AALP_AA8G314500, AALP_AA8G323900, AALP_AA8G324300, AALP_AA8G325800, AALP_AA8G329300, AALP_AA8G330800, AALP_AA8G332000, AALP_AA8G333300, AALP_AA8G333500, AALP_AA8G334900, AALP_AA8G335900, AALP_AA8G337400, AALP_AA8G344300, AALP_AA8G350600, AALP_AA8G352700, AALP_AA8G355100, AALP_AA8G355700, AALP_AA8G362900, AALP_AA8G363600, AALP_AA8G366500, AALP_AA8G373800,
AALP_AA8G386200, AALP_AA8G396100, AALP_AA8G396200, AALP_AA8G403200, AALP_AA8G411000, AALP_AA8G413900, AALP_AA8G420300, AALP_AA8G420700, AALP_AA8G425900, AALP_AA8G426400, AALP_AA8G429900, AALP_AA8G436800, AALP_AA8G445100, AALP_AA8G448300, AALP_AA8G451300, AALP_AA8G453700, AALP_AA8G453800, AALP_AA8G459600, AALP_AA8G461200, AALP_AA8G468700, AALP_AA8G472200, AALP_AA8G480100, AALP_AA8G481600, AALP_AA8G483900, AALP_AA8G484000,
AALP_AA8G486700, AALP_AA8G489100, AALP_AA8G489500, AALP_AA8G493600, AALP_AA8G495800, AALP_AA8G499200, AALP_AA8G499300, AALP_AA8G504700, AALP_AA8G505100, AALP_AA8G506500, AALP_AA8G508200, AALP_AA8G508800, AALP_AA8G510100, AALP_AA8G516000, AALP_AA8G516200, AALP_AA8G516700, AALP_AAs40159U000100, AALP_AAs40209U000100, AALP_AAs40696U000100, AALP_AAs40879U000100, AALP_AAs41366U000100, AALP_AAs42393U000300, AALP_AAs42402U000100, AALP_AAs42506U000100, AALP_AAs42556U000500,
AALP_AAs44880U000100, AALP_AAs45943U000100, AALP_AAs46003U000100, AALP_AAs46213U000800, AALP_AAs46247U000100, AALP_AAs47561U000400, AALP_AAs47561U000800, AALP_AAs47945U000100, AALP_AAs48319U000100, AALP_AAs48615U000200, AALP_AAs48659U000100, AALP_AAs49231U000100, AALP_AAs50029U000100, AALP_AAs50640U000100, AALP_AAs53075U000100, AALP_AAs53234U000100, AALP_AAs54367U000300, AALP_AAs55026U000300, AALP_AAs55083U000100, AALP_AAs55203U000100, AALP_AAs55477U000100, AALP_AAs55560U001400, AALP_AAs58144U000100, AALP_AAs58271U000100, AALP_AAs58904U000400,
AALP_AAs59294U000100, AALP_AAs59669U000100, AALP_AAs60715U000500, AALP_AAs62281U000100, AALP_AAs62857U000100, AALP_AAs64007U000100, AALP_AAs65178U000100, AALP_AAs65394U000100, AALP_AAs65438U000200, AALP_AAs65627U000100, AALP_AAs65627U000200, AALP_AAs65934U000200, AALP_AAs66747U002100, AALP_AAs67412U000100, AALP_AAs67696U000200, AALP_AAs67696U000900, AALP_AAs67788U000100, AALP_AAs67887U000100, AALP_AAs70111U000100, AALP_AAs70636U000500, AALP_AAs71336U000100, AALP_AAs71925U000500, AALP_AAs72953U000100, AALP_AAs73295U000100, AALP_AAs73735U000400,
AALP_AAs74016U000300, AALP_AAs74635U000500, AALP_AAs74839U000700, matK, MLO

Regulon: AALP_AA5G175900 targets
